Protein sumoylation in Cercospora berteroae

Class: Protein modification. Proteins placed by automatic annotation (unreviewed entries).

Other members. Genes: CBER1_08102 (A0A2S6BTD1), CBER1_01809 (A0A2S6CA61), CBER1_01238 (A0A2S6CIW0)
